indole-3-acetate biosynthesis I

Organism: Solanum melongena
Source: EggplantCyc enzyme list, placed on PMN pathways by enzyme name (computationally predicted pathway/genome database)

Reaction steps:
1. L-tryptophan + pyruvate <=> L-alanine + (indol-3-yl)pyruvate (EC 2.6.1.99; RXN-10139)
   no enzyme is linked to this step in the database
2. (indol-3-yl)pyruvate + NADPH + dioxygen + H+ => (indol-3-yl)acetate + CO2 + NADP+ + H2O (EC 1.14.13.168; RXNDQC-2)
   enzyme: indole-3-pyruvate monooxygenase, encoded by SME2.5_01765.1_G00003.1, SME2.5_12838.1_G00001.1, SME2.5_02124.1_G00003.1, SME2.5_17691.1_G00001.1, SME2.5_02724.1_G00006.1, SME2.5_03083.1_G00002.1, SME2.5_03468.1_G00004.1, SME2.5_00341.1_G00010.1, SME2.5_00550.1_G00023.1, SME2.5_05801.1_G00001.1, SME2.5_00755.1_G00004.1, SME2.5_01095.1_G00008.1, SME2.5_09651.1_G00001.1, SME2.5_10739.1_G00001.1

Genes (14): SME2.5_01765.1_G00003.1, SME2.5_12838.1_G00001.1, SME2.5_02124.1_G00003.1, SME2.5_17691.1_G00001.1, SME2.5_02724.1_G00006.1, SME2.5_03083.1_G00002.1, SME2.5_03468.1_G00004.1, SME2.5_00341.1_G00010.1, SME2.5_00550.1_G00023.1, SME2.5_05801.1_G00001.1, SME2.5_00755.1_G00004.1, SME2.5_01095.1_G00008.1, SME2.5_09651.1_G00001.1, SME2.5_10739.1_G00001.1

Identifier: PWYDQC-4
Synonyms: auxin biosynthesis; IPA auxin biosynthesis; IAA biosynthesis I; indole-3-acetic acid biosynthesis I
Pathway class: Auxin Biosynthesis
Evidence in the reference record: computational

Summary (from the reference record of this pathway):
The phytohormone family of auxins regulates many plant biological processes including cell division, elongation, differentiation, root initiation, tropic responses, flowering, fruit ripening, and senescence [PMID 15749753]. Indole-3-acetic acid (IAA) is the most abundant natural plant auxin. This is the main tryptophan-dependent pathway for auxin biosynthesis in Arabidopsis thaliana and most likely other plants as well [PMID 22025724, 22155950]. Prior to the work of [PMID 22025724], each of the 2 reactions in this pathway were believed to participate in separate tryptophan-dependent pathways for auxin synthesis, one involving indole-3-pyruvate (IPA) and one involving a tryptamine intermediate (see indole-3-acetate biosynthesis II for a diagram that integrates the various pathway that have been suggested for IAA biosynthesis). However, it has now been shown that both enzymes participate in a simple pathway that generates indole-3-acetate from L-tryptophan in two steps [PMID 22025724]. Studies of Arabidopsis mutants indicate that indole acetaldehyde, previously considered an intermediate in the conversion of IPA to IAA, is not formed [PMID 22025724]. The pathway has been confirmed in several ways, including expression of the Arabidopsis YUC2 protein in E coli [PMID 22025724]. Mutations in the orthologous maize genes spi1 and vt2 greatly reduce auxin levels and have severe phenotypes, indicating that this pathway is important in maize as well [PMID 18799737, 21335375]. Double spi1/vt2 mutants have the same reduction in auxin levels as the vt2 single mutant, supporting the conclusion that these genes function in the same pathway [PMID 21335375].
